Glycine biosynthesis in Antarcticibacterium arcticum

Class: Amino-acid biosynthesis. Proteins placed by automatic annotation (unreviewed entries).

Sub-pathway: glycine from L-serine
Step 1 of 1: glycine hydroxymethyltransferase (EC 2.1.2.1). Genes: glyA (FK178_07160, A0A5B8YI65)
  (6R)-5,10-methylene-5,6,7,8-tetrahydrofolate + glycine + H2O = (6S)-5,6,7,8-tetrahydrofolate + L-serine [RHEA:15481]
